AGORA2 Prevotella nigrescens F0103: Cholesterol metabolism
Organism: Prevotella nigrescens F0103
4 reactions and 3 genes.
Reactions are grouped by the subsystem they have in other AGORA2 strains.

- Dimethylallyl diphosphate + Isopentenyl diphosphate -> Geranyl diphosphate + Diphosphate in the cytoplasm. Dimethylallyltranstransferase (EC 2.5.1.1), encoded by unknown genes and HMPREF0662_RS09535 and unknown gene. Rhea 22411; KEGG R01658; MetaNetX MNXR97512.
- Geranyl diphosphate + Isopentenyl diphosphate -> Farnesyl diphosphate + Diphosphate in the cytoplasm. Geranyltranstransferase (EC 2.5.1.10), encoded by unknown genes and HMPREF0662_RS09535 and unknown gene. Rhea 19364; KEGG R02003; MetaNetX MNXR99634.
- Farnesyl diphosphate + Isopentenyl diphosphate -> 2-trans,6-trans,10-trans-geranylgeranyl diphosphate(3-) + Diphosphate in the cytoplasm. Farnesyltranstransferase (EC 2.5.1.29), encoded by HMPREF0662_RS09535. MetaNetX MNXR55435.
- Farnesyl diphosphate + Isopentenyl diphosphate -> Diphosphate + trans,trans,cis-Geranylgeranyl diphosphate in the cytoplasm. Farnesyltranstransferase (Trans, Trans, Cis-Geranylgeranyl Diphosphate-Generating) (EC 2.5.1.-), encoded by HMPREF0662_RS08145 or HMPREF0662_RS09105. MetaNetX MNXR99666.